Organism: Limosilactobacillus reuteri sub reuteri DSM 20016, genome GCF_000016825.1 (Bacilli); 9 of 14 orthologous groups of one pathway present.

- GlnS, Glutamyl-tRNA synthetase (COG0008; EC 6.1.1.17): LREU_RS06300 (WP_003668434.1, 501 aa)
- HemA, Glutamyl-tRNA reductase (COG0373; EC 1.2.1.70): LREU_RS08885 (WP_011953572.1, 421 aa)
- HemL, Glutamate-1-semialdehyde aminotransferase (COG0001; EC 5.4.3.8): LREU_RS08870 (WP_003669118.1, 443 aa)
- HemB, Delta-aminolevulinic acid dehydratase (porphobilinogen synthase) (COG0113; EC 4.2.1.24): LREU_RS08875 (WP_003669120.1, 323 aa)
- HemC, Porphobilinogen deaminase (COG0181; EC 2.5.1.61): LREU_RS08880 (WP_003669121.1, 305 aa)
- HemD, Uroporphyrinogen-III synthase (COG1587; EC 4.2.1.75): LREU_RS08850 (WP_003669110.1, 236 aa), LREU_RS08930 (WP_003669140.1, 464 aa)
- FldA, Protoporphyrinogen IX dehydrogenase (menaquionone) (COG0716; EC 1.3.5.3): LREU_RS04960 (WP_011953469.1, 158 aa), LREU_RS07290 (WP_003668685.1, 152 aa), LREU_RS09005 (WP_003669164.1, 149 aa), LREU_RS09920 (WP_003669425.1, 161 aa)
- HemH, Protoheme ferro-lyase (ferrochelatase) (COG0276; EC 4.99.1.1): LREU_RS08150 (WP_003668899.1, 310 aa)
- CysG2, Siroheme synthase (precorrin-2 oxidase/ferrochelatase domain) (COG1648; EC 1.3.1.76): LREU_RS08890 (WP_003669124.1, 152 aa)
Not found in this genome: HemE (COG0407), HemF (COG0408), HemN (COG0635), HemY (COG1232), HemJ (COG1981)

Pathway or system: Heme biosynthesis.
